Pyrimidine metabolism in Microbulbifer agarilyticus GP101
Subsystem of EMBL GEMs Microbulbifer agarilyticus GP101, a genome-scale metabolic model of Microbulbifer agarilyticus GP101. It holds 3 reactions and 2 genes.
The model file names no subsystems; reactions are grouped by the subsystem or pathway that their identifiers have in BiGG, VMH, KEGG or MetaCyc, so a group may be only a fragment of its pathway.

- CTP + H+ + H2O → Ammonium + UTP in the cytosol. DCTP deaminase (EC 3.5.4.13), encoded by WP_077401564.1.
- H2O + UTP → H+ + Phosphate + UDP in the cytosol. Nucleoside-triphosphatase (UTP) (EC 3.6.1.5), encoded by WP_077402860.1.
- H+ + IDP + Phosphoenolpyruvate → ITP + Pyruvate in the cytosol. Pyruvate kinase(5) (EC 2.7.1.40), no gene assigned.